A KEGG organism pathway
Organism: Ereboglobus luteus (Prokaryotes > Bacteria > Verrucomicrobiota > Ereboglobus)
The steps and any description are KEGG's general ones. This genome's genes are matched to them by orthology.

Genes:
- CKA38_07975: hypothetical protein [K02342; EC 2.7.7.7]
- CKA38_01360: DNA polymerase III subunit alpha [K02337; EC 2.7.7.7]
- CKA38_03090: DNA polymerase III subunit gamma/tau [K02343; EC 2.7.7.7]
- CKA38_05645: DNA polymerase III subunit gamma/tau [K02341; EC 2.7.7.7]
- dnaN (CKA38_05000): DNA polymerase III subunit beta [K02338; EC 2.7.7.7]
- dnaB (CKA38_03645): replicative DNA helicase [K02314; EC 5.6.2.3]
- dnaG (CKA38_03185): DNA primase [K02316; EC 2.7.7.101]
- CKA38_03010: single-stranded DNA-binding protein [K03111]
- CKA38_01900: ribonuclease HII [K03470; EC 3.1.26.4]
- CKA38_12110: ribonuclease HIII [K03471; EC 3.1.26.4]
- CKA38_06030: DNA ligase (NAD(+)) LigA [K01972; EC 6.5.1.2]
- CKA38_07440: DNA ligase (NAD(+)) LigA [K01972; EC 6.5.1.2]

This pathway is DNA replication - Ereboglobus luteus.
KEGG pathway elut03030
Class: Genetic Information Processing > Replication and repair
